One subsystem of Minicystis-rosea (paromita98/RECONSTRUCTION-OF-GENOME-SCALE-METABOLIC-MODEL), a genome-scale metabolic model of Minicystis rosea: 11 reactions and 18 genes.

- H+ + H2CO3 <-> CO2 + H2O in the cytosol. carbonate hydro-lyase (carbon-dioxide-forming) (EC 4.2.1.1), encoded by (NZ_CP016211_1_11260845_11261948 or NZ_CP016211_1_11920828_11922000) and NZ_CP016211_1_5600008_5598728.
- NADP + CoA + 3-Oxopropanoate <-> H+ + NADPH + Malonyl-CoA in the cytosol. 3-oxopropanoate:NADP+ oxidoreductase (CoA-malonylating) (EC 1.2.1.18), encoded by NZ_CP016211_1_15299171_15297720.
- L-methylmalonyl-CoA <-> Succinyl-CoA in the cytosol. (R)-Methylmalonyl-CoA CoA-carbonylmutase (EC 5.4.99.2), encoded by NZ_CP016211_1_1650871_1652901.
- ATP + H2CO3 + Propionyl-CoA -> H+ + ADP + Phosphate + D-methylmalonyl-CoA in the cytosol. Propanoyl-CoA:carbon-dioxide ligase (ADP-forming) (EC 6.4.1.3), encoded by NZ_CP016211_1_14590056_14588518 or NZ_CP016211_1_15134941_15133583 or NZ_CP016211_1_2610312_2608828 or NZ_CP016211_1_9509500_9507977.
- L-methylmalonyl-CoA <-> D-methylmalonyl-CoA in the cytosol. Methylmalonyl-CoA epimerase (EC 5.1.99.1), no gene assigned.
- 3-Hydroxypropanoyl-CoA <-> H2O + Acrylyl-CoA in the cytosol. 3-Hydroxypropionyl-CoA hydro-lyase (EC 4.2.1.17), encoded by NZ_CP016211_1_11580693_11578555 or NZ_CP016211_1_3588339_3586228.
- Acetyl-CoA + carboxybiotin -> Malonyl-CoA + BIOT in the cytosol. Acetyl-CoA carbon-dioxide ligase (EC 2.1.3.15), encoded by NZ_CP016211_1_10719149_10720075 and NZ_CP016211_1_7472424_7471657.
- 4 H+ + ATP + H2CO3 + Butyryl-CoA -> ADP + Phosphate + Ethylmalonyl-CoA in the cytosol. butanoyl-CoA:carbon-dioxide ligase (ADP-forming) (EC 6.4.1.3), encoded by NZ_CP016211_1_14590056_14588518 or NZ_CP016211_1_15134941_15133583 or NZ_CP016211_1_2610312_2608828 or NZ_CP016211_1_9509500_9507977.
- H+ + NADPH + 3-Oxopropanoate -> NADP + Hydracrylic acid in the cytosol. 3-hydroxypropionate:NADP+ oxidoreductase (EC 1.1.1.298), encoded by NZ_CP016211_1_5930545_5929964.
- ATP + H2CO3 + Holo-[carboxylase] -> H+ + ADP + Phosphate + Carboxybiotin-carboxyl-carrier protein in the cytosol. biotin-carboxyl-carrier-protein:carbon-dioxide ligase (ADP-forming) (EC 6.3.4.14), encoded by NZ_CP016211_1_15050100_15051476 or NZ_CP016211_1_2049668_2051005 or NZ_CP016211_1_6063235_6064557 or NZ_CP016211_1_7352299_7350905.
- Acetyl-CoA + Carboxybiotin-carboxyl-carrier protein -> Malonyl-CoA + Holo-[carboxylase] in the cytosol. Acetyl-CoA:carbon-dioxide ligase (ADP-forming) (EC 2.1.3.15), encoded by NZ_CP016211_1_10719149_10720075 and NZ_CP016211_1_7472424_7471657.

Genes: NZ_CP016211_1_11260845_11261948, NZ_CP016211_1_11920828_11922000, NZ_CP016211_1_5600008_5598728, NZ_CP016211_1_15299171_15297720, NZ_CP016211_1_1650871_1652901, NZ_CP016211_1_14590056_14588518, NZ_CP016211_1_15134941_15133583, NZ_CP016211_1_2610312_2608828, NZ_CP016211_1_9509500_9507977, NZ_CP016211_1_11580693_11578555, NZ_CP016211_1_3588339_3586228, NZ_CP016211_1_10719149_10720075, NZ_CP016211_1_7472424_7471657, NZ_CP016211_1_15050100_15051476, NZ_CP016211_1_2049668_2051005, NZ_CP016211_1_6063235_6064557, NZ_CP016211_1_7352299_7350905, NZ_CP016211_1_5930545_5929964

Subsystem: 3-hydroxypropanoate cycle